One subsystem of 1802.11 (emmamglass/ProbioticsAndWomensHealth), a genome-scale metabolic model of Mycobacterium farcinogenes: 3 reactions and 9 genes.
The model file names no subsystems; reactions are grouped by the subsystem or pathway that their identifiers have in BiGG, VMH, KEGG or MetaCyc, so a group may be only a fragment of its pathway.
Gene identifiers with a prefix, such as ami:Amir_3182, appear to be sequence matches in KEGG and can belong to other species.

1. S-adenosyl-L-methionine:N-demethylansamitocin-P-3 N-methyltransferase, EC 2.1.1.-
   S-Adenosyl-L-methionine + N-demethyl-AP-3 <=> C15003P3 + S-Adenosyl-homocysteine + H+  (cytosol)
   Genes: ami:Amir_3182 or apre:CNX65_16190

2. 1-deoxy-1-imino-D-erythrose 4-phosphate synthase, EC 2.2.1.1
   ribose-5-phosphate + Aminofructose 6-phosphate <=> Iminoerythrose 4-phosphate + Sedoheptulose7-phosphate  (cytosol)
   Genes: apv:Apar_0129 or mgo:AFA91_16080 or rfa:A3L23_04943 or myv:G155_14125 or mgo:AFA91_16085

3. R09854
   Isobutyryl-CoA + N-desmethyl-4,5-desepoxy-maytansinol <=> N-demethyl--4,5-desepoxy-ansamitocin P-3 + CoA  (cytosol)
   Genes: ami:Amir_3191 or apre:CNX65_16235

Subsystem: Biosynthesis of ansamycins